A KEGG organism pathway
Organism: Methanoculleus bourgensis MAB1 (Prokaryotes > Archaea > Methanobacteriota > Methanoculleus)
Genes are placed on KEGG's reference pathway by orthology. The organism may not use every step.

Reactions
  L-Selenocysteine => L-Alanine + Hydrogen selenide. L-Selenocysteine + Reduced acceptor <=> Hydrogen selenide + L-Alanine + Acceptor (R03599, EC 4.4.1.16). Catalysed by cysteine desulfurase / selenocysteine lyase: MMAB1_3095.
  Selenohomocysteine => L-Selenomethionine. Selenohomocysteine + 5-Methyltetrahydropteroyltri-L-glutamate <=> L-Selenomethionine + Tetrahydropteroyltri-L-glutamate (R09365, EC 2.1.1.14). Catalysed by 5-methyltetrahydropteroyltriglutamate--homocysteine methyltransferase: metE (MMAB1_1732).
  L-Selenomethionine => Selenomethionyl-tRNA(Met). ATP + L-Selenomethionine + tRNA(Met) <=> AMP + Diphosphate + Selenomethionyl-tRNA(Met) (R04773, EC 6.1.1.10). Catalysed by methionyl-tRNA synthetase: metG (MMAB1_0315).

Compounds on the reference map, across all species
Protein; L-Alanine; Hydrogen selenide; Dimethyl selenide; Selenophosphoric acid; L-Selenomethionine; Selenomethionyl-tRNA(Met); Selenite; Adenylyl selenate; L-Selenocysteine; Se-Methyl-L-selenocysteine; Se-Methylselenomethionine; gamma-Glutamyl-Se-methylselenocysteine; Selenate; Selenohomocysteine; L-Selenocystathionine; Methaneselenol; L-Seryl-tRNA(Sec); L-Selenocysteinyl-tRNA(Sec); O-Phosphoseryl-tRNA(Sec); Selenodiglutathione; Glutathioselenol; Trimethylselenonium; 1-Methylseleno-N-acetyl-D-galactosamine; Methylselenic acid; Methylselenopyruvate; Methylselenocysteine Se-oxide

Name of this pathway: Selenocompound metabolism - Methanoculleus bourgensis MAB1
KEGG pathway mema00450
Class: Metabolism > Metabolism of other amino acids
